Organism: Paraburkholderia lacunae. Proteins placed by automatic annotation (unreviewed entries).

Sub-pathway: protoheme from protoporphyrin-IX
Step 1 of 1: protoporphyrin ferrochelatase (EC 4.98.1.1); coproporphyrin ferrochelatase (EC 4.99.1.9). Genes: hemH (DLM46_21970, A0A370N5B2)
  heme b + 2 H(+) = protoporphyrin IX + Fe(2+) [RHEA:22584]
  Fe-coproporphyrin III + 2 H(+) = coproporphyrin III + Fe(2+) [RHEA:49572]

Not placed at a step:
Other members. Genes: DLM46_23195 (A0A370N4K5)

Pathway: protoheme biosynthesis (porphyrin-containing compound metabolism) in Paraburkholderia lacunae.
